Organism: Hordeum vulgare
Source: MapMan bin assignment (PLAZA 5.0)

Brassicaceae (18):
Horvu_MOREX_4H01G487300, Horvu_MOREX_6H01G369900, Horvu_MOREX_6H01G091500, Horvu_MOREX_1H01G050600, Horvu_MOREX_Un01G008500, Horvu_MOREX_6H01G353300, Horvu_MOREX_5H01G530600, Horvu_MOREX_6H01G353200, Horvu_MOREX_2H01G722300, Horvu_MOREX_1H01G048100, Horvu_MOREX_3H01G711300, Horvu_MOREX_2H01G786600, Horvu_MOREX_2H01G192800, Horvu_MOREX_6H01G198100, Horvu_MOREX_5H01G524600, Horvu_MOREX_4H01G027500, Horvu_MOREX_2H01G778900, Horvu_MOREX_5H01G524700

MapMan bin: Clade-specific metabolism
Identifier: 30
Child terms with annotated genes: Clade-specific metabolism > Brassicaceae (18)
